# 2,3-Dihydroxybenzoate Biosynthesis (SMP0364857, PW370713)

Organism: Citrobacter amalonaticus Y19
Category: Metabolite Pathway / Metabolic
Propagated by homology from SMP0000774

## Description
2,3-Dihydroxybenzoate, also known as 2-pyrochatechuic acid or hypogallic acid, is a phenol compound found in bacteria that can be a component of siderophores. These are compounds that strongly bind iron molecules and allow them to be taken up and used by the bacteria in cases of iron scarcity. An example of a siderophore in E. coli is enterobactin, which can be produced from 2,3-dihydroxybenzoate as part of the enterobactin biosynthesis pathway. In this pathway, chorismate, which is the product of the chorismate biosynthesis pathway, is converted to isochorismate in a reaction catalyzed by isochorismate synthase. Following this, a water molecule is added to isochorismate by isochorismatase, which then removes a pyruvic acid molecule as a byproduct, and forms (2S, 3S)-2,3-dihydroxy-2,3-dihydrobenzoate. Finally, 2,3-dihydro-2,3-dihydroxybenzoate dehydrogenase catalyzes the dehydrogenation of (2S, 3S)-2,3-dihydroxy-2,3-dihydrobenzoate into 2-pyrocatechuric acid (2,3-dihydroxybenzoate), using NAD as a cofactor. 2-Pyrocatechuric acid can then be used as a part of the enterobactin biosynthesis pathway, or it can be converted to 2-carboxymuconate by blue copper oxidase cueO.

## Proteins
3-oxoacyl-[acyl-carrier-protein] reductase; Isochorismate synthase

## Genes in the diagram
ftsP, fabG, F384_09015, menF

## Compounds and other labels in the diagram
(2S,3S)-2,3-dihydroxy-2,3-dihydrobenzoate; 2-Carboxymuconate; 2-Pyrocatechuic acid; Chorismate; Hydrogen Ion; isochorismate; NAD; NADH; Oxygen; Protein; Pyruvic acid; Water

## Reactions among these elements
1. Chorismate => isochorismate; enzyme: Isochorismate synthase